One subsystem of AGORA2 Bifidobacterium pseudocatenulatum ERR1022356, a genome-scale metabolic model of Bifidobacterium pseudocatenulatum ERR1022356, version 2.01: 14 reactions and 15 genes.

1. aspartate kinase, irreversible
   L-aspartate + ATP → 4-Phospho-L-aspartate + ADP  (cytosol)
   Genes: ERR1022356.contigs.RAST.CDS.1985 or ERR1022356.contigs.RAST.CDS.1984

2. aspartate-semialdehyde dehydrogenase, EC 1.2.1.11
   L-Aspartate 4-semialdehyde + Nicotinamide adenine dinucleotide phosphate + hydrogenphosphate ⇌ 4-Phospho-L-aspartate + proton + Nicotinamide adenine dinucleotide phosphate - reduced  (cytosol)
   Genes: ERR1022356.contigs.RAST.CDS.1983
   MetaNetX MNXR832

3. glycine cleavage complex, EC 2.1.2.10
   S-Aminomethyldihydrolipoylprotein + 5,6,7,8-Tetrahydrofolate → Dihydrolipolprotein + 5,10-Methylenetetrahydrofolate + Ammonium  (cytosol)
   Genes: ERR1022356.contigs.RAST.CDS.272 and unknown gene
   MetaNetX MNXR82977

4. glycine-cleavage complex, EC 1.8.1.4
   Dihydrolipolprotein + Nicotinamide adenine dinucleotide → proton + Lipoylprotein + Nicotinamide adenine dinucleotide - reduced  (cytosol)
   Genes: (unknown gene and ERR1022356.contigs.RAST.CDS.272) or (unknown gene and ERR1022356.contigs.RAST.CDS.272 and unknown gene)
   MetaNetX MNXR2572

5. Glycine Hydroxymethyltransferase, Reversible, EC 2.1.2.1
   L-serine + 5,6,7,8-Tetrahydrofolate ⇌ Glycine + Water + 5,10-Methylenetetrahydrofolate  (cytosol)
   Genes: ERR1022356.contigs.RAST.CDS.964
   Rhea 15484; KEGG R00945; MetaNetX MNXR100142

6. homoserine dehydrogenase (NADH), EC 1.1.1.3
   L-homoserine + Nicotinamide adenine dinucleotide ⇌ L-Aspartate 4-semialdehyde + proton + Nicotinamide adenine dinucleotide - reduced  (cytosol)
   Genes: ERR1022356.contigs.RAST.CDS.512
   MetaNetX MNXR3044

7. homoserine dehydrogenase (NADPH), EC 1.1.1.3
   L-homoserine + Nicotinamide adenine dinucleotide phosphate ⇌ L-Aspartate 4-semialdehyde + proton + Nicotinamide adenine dinucleotide phosphate - reduced  (cytosol)
   Genes: ERR1022356.contigs.RAST.CDS.512
   MetaNetX MNXR3045

8. homoserine kinase, EC 2.7.1.39
   ATP + L-homoserine → ADP + proton + O-phosphonato-L-homoserine(2-)  (cytosol)
   Genes: ERR1022356.contigs.RAST.CDS.1721 or ERR1022356.contigs.RAST.CDS.513
   Rhea 13988; KEGG R01771; MetaNetX MNXR100737

9. Threonine Synthase, EC 4.2.3.1
   Water + O-phosphonato-L-homoserine(2-) → hydrogenphosphate + L-threonine  (cytosol)
   Genes: ERR1022356.contigs.RAST.CDS.962
   KEGG R01466; MetaNetX MNXR104846

10. Threonine aldolase
   L-threonine → Acetaldehyde + Glycine  (cytosol)
   Genes: ERR1022356.contigs.RAST.CDS.1535

11. L-Threonine Deaminase, EC 4.3.1.19
   L-threonine → 2-Oxobutanoate + Ammonium  (cytosol)
   Genes: ERR1022356.contigs.RAST.CDS.11
   KEGG R00996; MetaNetX MNXR104714

12. 3-Phospho-D-glycerateNAD+ 2-oxidoreductase, EC 1.1.1.95
   3-Phospho-D-glycerate + Nicotinamide adenine dinucleotide ⇌ 3-phosphonatooxypyruvate(3-) + proton + Nicotinamide adenine dinucleotide - reduced  (cytosol)
   Genes: ERR1022356.contigs.RAST.CDS.1788 or ERR1022356.contigs.RAST.CDS.732
   MetaNetX MNXR4184

13. Phosphoserine Transaminase, EC 2.6.1.52
   3-phosphonatooxypyruvate(3-) + L-glutamate → 2-Oxoglutarate + O-Phospho-L-serine  (cytosol)
   Genes: ERR1022356.contigs.RAST.CDS.1703
   Rhea 14332; KEGG R04173; MetaNetX MNXR103225

14. Phosphoserine Phosphatase (L-Serine), EC 3.1.3.3
   Water + O-Phospho-L-serine → hydrogenphosphate + L-serine  (cytosol)
   Genes: ERR1022356.contigs.RAST.CDS.1515
   Rhea 21211; KEGG R00582; MetaNetX MNXR103260

Subsystem: Glycine, serine, alanine, and threonine metabolism